Pseudonocardia sp. P5CWW2701
============================

Carbohydrate-active enzymes of this genome, by CAZy family (locus or protein name [GenBank protein]).
Taxonomy ID: 687424
Lineage: cellular organisms; Bacteria; Bacillati; Actinomycetota; Actinomycetes; Pseudonocardiales; Pseudonocardiaceae; Pseudonocardia; unclassified Pseudonocardia
Glycoside Hydrolases (GH) in 37 proteins; GlycosylTransferases (GT) in 58 proteins; Carbohydrate Esterases (CE) in 6 proteins; Carbohydrate-Binding Modules (CBM) in 7 proteins

GH3 (1): DMP22_09130 [QNF68784.1]
GH13 (6): DMP22_05730 [QNF68228.1]; DMP22_29940 [QNF72286.1]; DMP22_23465 [QNF71205.1]; DMP22_23445 (TreS) [QNF71201.1]; DMP22_09625 [QNF68878.1]; DMP22_25915 (TreS) [QNF71618.1]
GH16 (9): DMP22_01140 [QNF67470.1]; DMP22_23975 [QNF71294.1]; DMP22_18335 [QNF72868.1]; DMP22_20590 [QNF70727.1]; DMP22_20110 [QNF70645.1]; DMP22_16525 [QNF70051.1]; DMP22_29290 [QNF72180.1]; DMP22_25070 [QNF71477.1]; DMP22_06940 [QNF68433.1]
GH39 (1): DMP22_01995 [QNF67609.1]
GH42 (1): DMP22_03060 [QNF72477.1]
GH53 (1): DMP22_06740 [QNF68406.1]
GH57 (1): DMP22_23580 [QNF71227.1]
GH63 (1): DMP22_00990 [QNF67446.1]
GH65 (1): DMP22_01850 [QNF67585.1]
GH76 (1): DMP22_14735 [QNF69748.1]
GH77 (1): DMP22_17950 (MalQ) [QNF72855.1]
GH81 (1): DMP22_02475 [QNF72466.1]
GH88 (1): DMP22_03065 [QNF67783.1]
GH140 (1): DMP22_06710 [QNF68401.1]
GH154 (1): DMP22_03090 [QNF67788.1]
GHnc (2): DMP22_19485 [QNF70537.1]; DMP22_20870 [QNF70771.1]
GHnc+CBM50 (2): DMP22_12560 [QNF69381.1]; DMP22_12540 [QNF69377.1]
GT1 (3): DMP22_16180 [QNF69993.1]; DMP22_29760 [QNF72257.1]; DMP22_20745 (fragment) [QNF70749.1]
GT2 (23): DMP22_29970 [QNF73175.1]; DMP22_09830 [QNF68910.1]; DMP22_06985 [QNF72578.1]; DMP22_06885 [QNF68426.1]; DMP22_30150 [QNF72321.1]; DMP22_16270 [QNF70010.1]; DMP22_16230 [QNF70002.1]; DMP22_27140 [QNF73099.1]; DMP22_15270 [QNF69838.1]; DMP22_02480 [QNF67687.1]; DMP22_06730 [QNF68404.1]; DMP22_09200 (fragment) [QNF68797.1]; DMP22_16275 [QNF70011.1]; DMP22_10240 [QNF68982.1]; DMP22_01135 [QNF67469.1]; DMP22_23890 [QNF73008.1]; DMP22_16205 [QNF69997.1]; DMP22_16360 [QNF72812.1]; DMP22_06750 [QNF72567.1]; DMP22_01565 [QNF67538.1]; DMP22_15275 [QNF69839.1]; DMP22_14445 [QNF72765.1]; DMP22_12235 (MftF) [QNF69327.1]
GT4 (15): DMP22_29320 [QNF72185.1]; DMP22_29630 [QNF72235.1]; DMP22_12010 (MshA) [QNF69283.1]; DMP22_26075 [QNF71642.1]; DMP22_08790 [QNF68729.1]; DMP22_11675 [QNF69230.1]; DMP22_20300 [QNF72915.1]; DMP22_22925 [QNF71111.1]; DMP22_06905 [QNF68430.1]; DMP22_23570 [QNF73001.1]; DMP22_06915 (fragment) [QNF68432.1]; DMP22_11670 [QNF69229.1]; DMP22_02525 [QNF67695.1]; DMP22_01145 [QNF67471.1]; DMP22_07070 [QNF72580.1]
GT20 (1): DMP22_13380 [QNF69523.1]
GT28 (3): DMP22_02180 (fragment) [QNF72453.1]; DMP22_29520 (MurG) [QNF72216.1]; DMP22_02185 [QNF67642.1]
GT35 (1): DMP22_23480 [QNF71208.1]
GT39 (1): DMP22_19275 [QNF70502.1]
GT51 (3): DMP22_04775 [QNF68059.1]; DMP22_14470 [QNF72766.1]; DMP22_15405 [QNF69862.1]
GT53 (2): DMP22_16290 [QNF70013.1]; DMP22_16280 [QNF70012.1]
GT81 (1): DMP22_20270 [QNF70673.1]
GT87 (2): DMP22_02760 [QNF67736.1]; DMP22_26265 [QNF71672.1]
GT89 (1): DMP22_16285 (fragment) [QNF72811.1]
GT94 (1): DMP22_06980 [QNF68437.1]
GTnc (1): DMP22_05425 [QNF68171.1]
CE4 (1): DMP22_28760 [QNF72085.1]
CE14 (4): DMP22_19730 (McA) [QNF70579.1]; DMP22_01555 [QNF67536.1]; DMP22_09545 [QNF68863.1]; DMP22_20215 (MshB) (fragment) [QNF70664.1]
CE15 (1): DMP22_03705 [QNF72491.1]
CBM48+GH13 (5): DMP22_25760 (GlgX) [QNF71593.1]; DMP22_29935 (TreZ) [QNF72285.1]; DMP22_29945 (GlgX) [QNF72287.1]; DMP22_23505 (GlgX) [QNF71213.1]; DMP22_23420 [QNF73000.1]